Pyridoxal 5'-phosphate salvage in Pseudidiomarina marina

Class: Cofactor metabolism. Proteins placed by automatic annotation (unreviewed entries).

Sub-pathway: pyridoxal 5'-phosphate from pyridoxine 5'-phosphate
Step 1 of 1: pyridoxal 5'-phosphate synthase (EC 1.4.3.5). Genes: pdxH (CWI76_11185, A0A432YCH9)
  pyridoxine 5'-phosphate + O2 = pyridoxal 5'-phosphate + H2O2 [RHEA:15149]
  pyridoxamine 5'-phosphate + O2 + H2O = pyridoxal 5'-phosphate + H2O2 + NH4(+) [RHEA:15817]
